Organism: Spirodela polyrhiza
Source: MapMan bin assignment (MapMan store resource 545)

Genes assigned to this bin (1):
- spipo11g0039300

MapMan bin: Protein modification > glycosylation > N-linked glycosylation > DPMS dolichol-phosphate-mannose synthase complex > catalytic component DPMS1
Identifier: 18.1.1.2.1
Parent bin: Protein modification > glycosylation > N-linked glycosylation > DPMS dolichol-phosphate-mannose synthase complex
